EMBL GEMs Colwellia piezophila ATCC BAA 637: Murein Recycling
Organism: Colwellia piezophila ATCC BAA 637
29 reactions and 19 genes.
The model file names no subsystems; reactions are grouped by the subsystem or pathway that their identifiers have in BiGG, VMH, KEGG or MetaCyc, so a group may be only a fragment of its pathway.

1. Murein D,D-endopeptidase (murein4px4px4p) (periplasm) (MDDEP4pp)
   H2O + Three disacharide linked murein units (tetrapeptide crosslinked tetrapeptide (A2pm->D-ala) & tetrapeptide corsslinked tetrapeptide (A2pm->D-ala)) (middle of chain) => Three disacharide linked murein units (tetrapeptide crosslinked tetrapeptide (A2pm->D-ala), one uncrosslinked tetrapaptide) (middle of chain)  (periplasm)

2. Murein lytic transglycosylase (murein4px4p4p) (periplasm) (MLTGY4pp)
   Three disacharide linked murein units (tetrapeptide crosslinked tetrapeptide (A2pm->D-ala), one uncrosslinked tetrapaptide) (middle of chain) => N-Acetyl-D-glucosamine(anhydrous)N-Acetylmuramyl-tetrapeptide + Two disacharide linked murein units, tetrapeptide corsslinked tetrapeptide (A2pm->D-ala) (middle of chain)  (periplasm)
   Genes: WP_019026857.1 or WP_019027550.1 or WP_019028797.1 or WP_019030166.1 or WP_083926923.1

3. N-Acetyl-D-glucosamine(anhydrous)N-Acetylmuramyl-tetrapeptide amidase (periplasm) (AGM4PApp)
   N-Acetyl-D-glucosamine(anhydrous)N-Acetylmuramyl-tetrapeptide + H2O => L-alanine-D-glutamate-meso-2,6-diaminoheptanedioate-D-alanine + N-Acetyl-D-glucosamine(anhydrous)N-Acetylmuramic acid  (periplasm)
   Genes: WP_051092109.1

4. Tetrapeptide (LalaDgluMdapDala) transport via ABC system (periplasm) (4PEPTabcpp)
   ATP [cytosol] + H2O [cytosol] + L-alanine-D-glutamate-meso-2,6-diaminoheptanedioate-D-alanine [periplasm] => L-alanine-D-glutamate-meso-2,6-diaminoheptanedioate-D-alanine [cytosol] + ADP [cytosol] + H+ [cytosol] + Phosphate [cytosol]

5. UDP-N-acetylmuramate:L-alanyl-gamma-D-glutamyl-meso-diaminopimelate-D-alanine ligase (UM4PL)
   L-alanine-D-glutamate-meso-2,6-diaminoheptanedioate-D-alanine + ATP + UDP-N-acetylmuramate => ADP + H+ + Phosphate + UDP-N-acetylmuramoyl-L-alanyl-D-gamma-glutamyl-meso-2,6-diaminopimelate-D-alanine  (cytosol)
   Genes: WP_083927027.1

6. UDP-N-acetylmuramoyl-L-alanyl-D-gamma-glutamyl-meso-2,6-diaminopimelate-D-alanine L,D-carboxypeptidase (UM4PCP)
   H2O + UDP-N-acetylmuramoyl-L-alanyl-D-gamma-glutamyl-meso-2,6-diaminopimelate-D-alanine => D-Alanine + UDP-N-acetylmuramoyl-L-alanyl-D-gamma-glutamyl-meso-2,6-diaminopimelate  (cytosol)

7. GlcNAc-anhMurNAc transport in via proton symport (periplasm) (AGMt2pp)
   N-Acetyl-D-glucosamine(anhydrous)N-Acetylmuramic acid [periplasm] + H+ [periplasm] => N-Acetyl-D-glucosamine(anhydrous)N-Acetylmuramic acid [cytosol] + H+ [cytosol]
   Genes: WP_019026620.1

8. N-Acetyl-D-glucosamine(anhydrous)N-Acetylmuramyl beta -1,4-N-acetylglucosaminidase (AGMH)
   N-Acetyl-D-glucosamine(anhydrous)N-Acetylmuramic acid + H2O => N-Acetyl-D-glucosamine + 1,6-anhydrous-N-Acetylmuramate  (cytosol)
   Genes: WP_019026403.1

9. N-acetylglucosamine kinase (ACGAMK), EC 2.7.1.59
   N-Acetyl-D-glucosamine + ATP => N-Acetyl-D-glucosamine 6-phosphate + ADP + H+  (cytosol)

10. 1,6-anhydrous-N-Acetylmuramate kinase (ANHMK)
   1,6-anhydrous-N-Acetylmuramate + ATP + H2O => N-acetylmuramate 6-phosphate + ADP + H+  (cytosol)
   Genes: WP_019029638.1

11. GlcNAc-anhMurNAc tetrapeptide transport in via proton symport (periplasm) (AGM4Pt2pp)
   N-Acetyl-D-glucosamine(anhydrous)N-Acetylmuramyl-tetrapeptide [periplasm] + H+ [periplasm] => N-Acetyl-D-glucosamine(anhydrous)N-Acetylmuramyl-tetrapeptide [cytosol] + H+ [cytosol]
   Genes: WP_019026620.1

12. N-Acetyl-D-glucosamine(anhydrous)N-Acetylmuramyl-tetrapeptide amidase (AGM4PA)
   N-Acetyl-D-glucosamine(anhydrous)N-Acetylmuramyl-tetrapeptide + H2O => L-alanine-D-glutamate-meso-2,6-diaminoheptanedioate-D-alanine + N-Acetyl-D-glucosamine(anhydrous)N-Acetylmuramic acid  (cytosol)
   Genes: WP_019029775.1

13. N-Acetyl-D-glucosamine(anhydrous)N-Acetylmuramyl-tetrapeptide beta -1,4-N-acetylglucosaminidase (AGM4PH)
   N-Acetyl-D-glucosamine(anhydrous)N-Acetylmuramyl-tetrapeptide + H2O => N-Acetyl-D-glucosamine + 1,6-anhydrous-N-Acetylmuramyl-tetrapeptide  (cytosol)
   Genes: WP_019026403.1

14. Anhydrous-N-Acetylmuramyl-tetrapeptide amidase (AM4PA)
   1,6-anhydrous-N-Acetylmuramyl-tetrapeptide + H2O => L-alanine-D-glutamate-meso-2,6-diaminoheptanedioate-D-alanine + 1,6-anhydrous-N-Acetylmuramate  (cytosol)
   Genes: WP_019029775.1

15. Murein D,D-endopeptidase (murein4px4p) (periplasm) (MDDEP1pp)
   H2O + Two disacharide linked murein units, tetrapeptide corsslinked tetrapeptide (A2pm->D-ala) (middle of chain) => Two linked disacharide tetrapeptide murein units (uncrosslinked, middle of chain)  (periplasm)

16. Murein lytic transglycosylase (murein4p4p) (periplasm) (MLTGY1pp)
   Two linked disacharide tetrapeptide murein units (uncrosslinked, middle of chain) => 2 N-Acetyl-D-glucosamine(anhydrous)N-Acetylmuramyl-tetrapeptide  (periplasm)
   Genes: WP_019026857.1 or WP_019027550.1 or WP_019028797.1 or WP_019030166.1 or WP_083926923.1

17. Murein L,D-endopeptidase (murein5px3p) (periplasm) (MLDEP2pp)
   H2O + Two disacharide linked murein units, pentapeptide corsslinked tripeptide (A2pm->A2pm) (middle of chain) => Two linked disacharide pentapeptide and tripeptide murein units (uncrosslinked, middle of chain)  (periplasm)
   Genes: WP_019027135.1 or WP_019027684.1 or WP_019028115.1 or WP_019028545.1 or WP_026301327.1

18. Murein lytic transglycosylase (murein4p3p) (periplasm) (MLTGY2pp)
   Two linked disacharide tetrapeptide and tripeptide murein units (uncrosslinked, middle of chain) => N-Acetyl-D-glucosamine(anhydrous)N-Acetylmuramyl-tripeptide + N-Acetyl-D-glucosamine(anhydrous)N-Acetylmuramyl-tetrapeptide  (periplasm)
   Genes: WP_019026857.1 or WP_019027550.1 or WP_019028797.1 or WP_019030166.1 or WP_083926923.1

19. N-Acetyl-D-glucosamine(anhydrous)N-Acetylmuramyl-tripeptide amidase (periplasm) (AGM3PApp)
   N-Acetyl-D-glucosamine(anhydrous)N-Acetylmuramyl-tripeptide + H2O => L-alanine-D-glutamate-meso-2,6-diaminoheptanedioate + N-Acetyl-D-glucosamine(anhydrous)N-Acetylmuramic acid  (periplasm)
   Genes: WP_051092109.1

20. Tripeptide (LalaDgluMdap) transport via ABC system (periplasm) (3PEPTabcpp)
   ATP [cytosol] + H2O [cytosol] + L-alanine-D-glutamate-meso-2,6-diaminoheptanedioate [periplasm] => L-alanine-D-glutamate-meso-2,6-diaminoheptanedioate [cytosol] + ADP [cytosol] + H+ [cytosol] + Phosphate [cytosol]

21. L-alanyl-gamma-D-glutamyl-meso-diaminopimelate hydrolase (LADGMDH)
   L-alanine-D-glutamate-meso-2,6-diaminoheptanedioate + H2O => Meso-2,6-Diaminoheptanedioate + L-alanine-D-glutamate  (cytosol)
   Genes: WP_019028186.1

22. L-alanyl-gamma-glutamate epimerase (ALAGLUE), EC 5.1.1.20
   L-alanine-D-glutamate <=> L-alanine-L-glutamate  (cytosol)
   Genes: WP_019028650.1

23. L-alanyl-gamma-L-glutamate peptidase (LALGP), EC 3.4.13.18
   L-alanine-L-glutamate + H2O => L-Alanine + L-Glutamate  (cytosol)
   Genes: WP_019029304.1

24. UDP-N-acetylmuramate:L-alanyl-gamma-D-glutamyl-meso-diaminopimelate ligase (UM3PL)
   L-alanine-D-glutamate-meso-2,6-diaminoheptanedioate + ATP + UDP-N-acetylmuramate => ADP + H+ + Phosphate + UDP-N-acetylmuramoyl-L-alanyl-D-gamma-glutamyl-meso-2,6-diaminopimelate  (cytosol)
   Genes: WP_083927027.1

25. GlcNAc-anhMurNAc tripeptide transport in via proton symport (periplasm) (AGM3Pt2pp)
   N-Acetyl-D-glucosamine(anhydrous)N-Acetylmuramyl-tripeptide [periplasm] + H+ [periplasm] => N-Acetyl-D-glucosamine(anhydrous)N-Acetylmuramyl-tripeptide [cytosol] + H+ [cytosol]
   Genes: WP_019026620.1

26. N-Acetyl-D-glucosamine(anhydrous)N-Acetylmuramyl-tripeptide amidase (AGM3PA)
   N-Acetyl-D-glucosamine(anhydrous)N-Acetylmuramyl-tripeptide + H2O => L-alanine-D-glutamate-meso-2,6-diaminoheptanedioate + N-Acetyl-D-glucosamine(anhydrous)N-Acetylmuramic acid  (cytosol)
   Genes: WP_019029775.1

27. N-Acetyl-D-glucosamine(anhydrous)N-Acetylmuramyl-tripeptide beta -1,4-N-acetylglucosaminidase (AGM3PH)
   N-Acetyl-D-glucosamine(anhydrous)N-Acetylmuramyl-tripeptide + H2O => N-Acetyl-D-glucosamine + 1,6-anhydrous-N-Acetylmuramyl-tripeptide  (cytosol)
   Genes: WP_019026403.1

28. Anhydrous-N-Acetylmuramyl-tripeptide amidase (AM3PA)
   1,6-anhydrous-N-Acetylmuramyl-tripeptide + H2O => L-alanine-D-glutamate-meso-2,6-diaminoheptanedioate + 1,6-anhydrous-N-Acetylmuramate  (cytosol)
   Genes: WP_019029775.1

29. Murein lytic transglycosylase (murein3p3p) (periplasm) (MLTGY3pp)
   Two linked disacharide tripeptide murein units (uncrosslinked, middle of chain) => 2 N-Acetyl-D-glucosamine(anhydrous)N-Acetylmuramyl-tripeptide  (periplasm)
   Genes: WP_019026857.1 or WP_019027550.1 or WP_019028797.1 or WP_019030166.1 or WP_083926923.1